Protein modification > lipidation > N-terminal myristoylation
Coffea canephora, MapMan bin assignment (PLAZA 5.0)

Identifier: 18.3.1
Parent bin: Protein modification > lipidation
Child terms with annotated genes: Protein modification > lipidation > N-terminal myristoylation > N-myristoyltransferase (2)

Protein modification > lipidation > N-terminal myristoylation > N-myristoyltransferase (2):
Cc00_g28040, Cc10_g09530
